One subsystem of EMBL GEMs Dysgonomonas capnocytophagoides DSM 22835, a genome-scale metabolic model of Dysgonomonas capnocytophagoides DSM 22835: 15 reactions and 11 genes.
The model file names no subsystems; reactions are grouped by the subsystem or pathway that their identifiers have in BiGG, VMH, KEGG or MetaCyc, so a group may be only a fragment of its pathway.

reaction | equation | compartment | EC | gene rule | PMID
Acetolactate synthase | H+ + 2 Pyruvate => (S)-2-Acetolactate + CO2 | cytosol | 2.2.1.6 | ilvN [WP_026625989_1] and WP_026625991.1 | -
Ketol-acid reductoisomerase (2,3-dihydroxy-3-methylbutanoate) | (R)-2,3-Dihydroxy-3-methylbutanoate + NADP+ <=> (S)-2-Acetolactate + H+ + NADPH | cytosol | 1.1.1.86 | - | -
Dihydroxy-acid dehydratase (2,3-dihydroxy-3-methylbutanoate) | (R)-2,3-Dihydroxy-3-methylbutanoate => 3-Methyl-2-oxobutanoate + H2O | cytosol | 4.2.1.9 | WP_026625992.1 | -
2-isopropylmalate synthase | 3-Methyl-2-oxobutanoate + Acetyl-CoA + H2O => 3-Carboxy-3-hydroxy-4-methylpentanoate + CoA + H+ | cytosol | 2.3.3.13 | WP_026625269.1 or WP_051290613.1 | -
2-isopropylmalate hydratase | 2-Isopropylmaleate + H2O <=> 3-Carboxy-3-hydroxy-4-methylpentanoate | cytosol | 4.2.1.33 | leuC [WP_026625271_1] or (leuC [WP_026625271_1] and WP_026625272.1) | -
Valine transaminase | 2-Oxoglutarate + L-Valine <=> 3-Methyl-2-oxobutanoate + L-Glutamate | cytosol | 2.6.1.6 | AABJ51_RS12430 [WP_026626006_1] | -
Isoleucine transaminase | 2-Oxoglutarate + L-Isoleucine <=> (S)-3-Methyl-2-oxopentanoate + L-Glutamate | cytosol | 2.6.1.42 | AABJ51_RS12430 [WP_026626006_1] | -
Leucine transaminase | 2-Oxoglutarate + L-Leucine <=> 4-Methyl-2-oxopentanoate + L-Glutamate | cytosol | 2.6.1.67 | AABJ51_RS12430 [WP_026626006_1] | -
3-isopropylmalate dehydrogenase | 3-Carboxy-2-hydroxy-4-methylpentanoate + NAD+ => 3-Carboxy-4-methyl-2-oxopentanoate + H+ + NADH | cytosol | 1.1.1.85 | leuB [WP_026625276_1] | -
2-Oxo-4-methyl-3-carboxypentanoate decarboxylation | 3-Carboxy-4-methyl-2-oxopentanoate + H+ => 4-Methyl-2-oxopentanoate + CO2 | cytosol | 1.1.1.85 | leuB [WP_026625276_1] (can also be spontaneous) | -
3-isopropylmalate dehydratase | 3-Carboxy-2-hydroxy-4-methylpentanoate <=> 2-Isopropylmaleate + H2O | cytosol | 4.2.1.33 | leuC [WP_026625271_1] or (leuC [WP_026625271_1] and WP_026625272.1) | -
L-threonine deaminase | L-Threonine => 2-Oxobutanoate + Ammonium | cytosol | 4.3.1.19 | WP_026625740.1 or WP_026626287.1 | -
2-aceto-2-hydroxybutanoate synthase | 2-Oxobutanoate + H+ + Pyruvate => (S)-2-Aceto-2-hydroxybutanoate + CO2 | cytosol | 2.2.1.6 | ilvN [WP_026625989_1] and WP_026625991.1 | -
Ketol-acid reductoisomerase (2-Acetolactate) | (S)-2-Aceto-2-hydroxybutanoate + H+ + NADPH <=> (R)-2,3-Dihydroxy-3-methylpentanoate + NADP+ | cytosol | 1.1.1.86 | - | -
Dihydroxy-acid dehydratase (2,3-dihydroxy-3-methylpentanoate) | (R)-2,3-Dihydroxy-3-methylpentanoate => (S)-3-Methyl-2-oxopentanoate + H2O | cytosol | 4.2.1.9 | WP_026625992.1 | -

Subsystem: Valine, leucine, and isoleucine metabolism